pyrimidine deoxyribonucleotides de novo biosynthesis I in Chlorella ohadii
Subsystem of Chlorella Ohadii GEM (fayazsoleymani/c_ohadii_GEM), a genome-scale metabolic model of Chlorella ohadii. It holds 7 reactions and 12 genes.
The model file names no subsystems; reactions are grouped by the subsystem or pathway that their identifiers have in BiGG, VMH, KEGG or MetaCyc, so a group may be only a fragment of its pathway.

1. dTDP kinase, EC 2.7.4.6
   dTDP + ATP → dTTP + ADP  (cytoplasm)
   Genes: (KAI7844367.1 and KAI7845218.1 and KAI7845554.1) or KAI7839914.1 or KAI7840054.1

2. thymidylate synthase;5,10-methylenetetrahydrofolate:dUMP C-methyltransferase;dTMP synthase, EC 2.1.1.45
   dUMP + METHYLENE-THF-GLU-N → DIHYDROFOLATE-GLU-N + dTMP  (cytoplasm)
   Genes: KAI7835631.1 or KAI7835628.1

3. dUTP diphosphatase;dUTP pyrophosphohydrolase;deoxyuridine 5'-triphosphate nucleotidohydrolase, EC 3.6.1.23, 3.6.1.9
   H2O [mitochondrion] + dUTP [mitochondrion] + 5.79014e-05 prot_KAI7843526.1 [0] → H+ [mitochondrion] + diphosphate [mitochondrion] + dUMP [mitochondrion]
   Genes: KAI7844965.1

4. UDP reductase, EC 1.17.4.1
   Red-Thioredoxin + UDP → dUDP + Ox-Thioredoxin + H2O  (cytoplasm)
   Genes: KAI7836306.1 or KAI7846233.1 or KAI7841796.1 or KAI7846232.1

5. dUDP kinase, EC 2.7.4.6
   dUDP [cytoplasm] + ATP [cytoplasm] → pmet_DUDPKIN-RXN [0]
   Genes: (KAI7844367.1 and KAI7845218.1) or KAI7840054.1

6. CDP reductase, EC 1.17.4.1
   CDP + Red-Thioredoxin → dCDP + Ox-Thioredoxin + H2O  (cytoplasm)
   Genes: KAI7836306.1 or KAI7846233.1 or KAI7841796.1 or KAI7846232.1

7. dCDP kinase, EC 2.7.4.6
   dCDP [cytoplasm] + ATP [cytoplasm] → pmet_DCDPKIN-RXN [0]
   Genes: (KAI7844367.1 and KAI7845218.1 and KAI7845554.1) or KAI7839914.1 or KAI7840054.1

Genes: KAI7844367.1, KAI7845218.1, KAI7845554.1, KAI7839914.1, KAI7840054.1, KAI7835631.1, KAI7835628.1, KAI7844965.1, KAI7836306.1, KAI7846233.1, KAI7841796.1, KAI7846232.1